CTP biosynthesis via salvage pathway in Aminipila butyrica

Class: Pyrimidine metabolism. Proteins placed by automatic annotation (unreviewed entries).

Sub-pathway: CTP from cytidine
Step 1 of 3: uridine/cytidine kinase (EC 2.7.1.48). Genes: udk (Ami103574_01175, A0A858BRQ8)
  cytidine + ATP = CMP + ADP + H(+) [RHEA:24674]
  uridine + ATP = UMP + ADP + H(+) [RHEA:16825]
